# Nicotinate and nicotinamide metabolism - Mycoplasmopsis canis PG 14
KEGG pathway mck00760
Organism: Mycoplasmopsis canis PG 14 (Prokaryotes > Bacteria > Mycoplasmatota > Mycoplasmopsis)
Derived from the reference map by orthology, which does not show that the pathway is active here.
Class: Metabolism > Metabolism of cofactors and vitamins

[Reactions]
  Nicotinate D-ribonucleotide <=> Deamino-NAD+. ATP + Nicotinate D-ribonucleotide <=> Diphosphate + Deamino-NAD+ (R03005, EC 2.7.7.18). Catalysed by nicotinate-nucleotide adenylyltransferase: nadD (AXW82_02875).
  Deamino-NAD+ => NAD+. ATP + Deamino-NAD+ + Ammonia <=> AMP + Diphosphate + NAD+ (R00189, EC 6.3.1.5). Catalysed by NAD+ synthase: AXW82_01175.
  Nicotinate D-ribonucleotide <=> Nicotinate. Nicotinate D-ribonucleotide + Diphosphate + ADP + Orthophosphate <=> Nicotinate + 5-Phospho-alpha-D-ribose 1-diphosphate + ATP + H2O + H+ (R01724, EC 6.3.4.21). Catalysed by nicotinate phosphoribosyltransferase: AXW82_02170.
  Nicotinate D-ribonucleoside <=> Nicotinate. Nicotinate D-ribonucleoside + Orthophosphate <=> Nicotinate + alpha-D-Ribose 1-phosphate + H+ (R02295, EC 2.4.2.1). Catalysed by purine-nucleoside phosphorylase: AXW82_01650.
  Nicotinamide D-ribonucleotide <=> NAD+. ATP + Nicotinamide D-ribonucleotide <=> Diphosphate + NAD+ (R00137, EC 2.7.7.18). Catalysed by nicotinate-nucleotide adenylyltransferase: nadD.
  Nicotinamide-beta-riboside <=> Nicotinamide. Nicotinamide-beta-riboside + Orthophosphate <=> Nicotinamide + alpha-D-Ribose 1-phosphate (R02294, EC 2.4.2.1). Catalysed by purine-nucleoside phosphorylase: AXW82_01650.
